Lipoprotein biosynthesis (N-acyl transfer) in Dietzia natronolimnaea

Class: Protein modification. Proteins placed by automatic annotation (unreviewed entries).

Member: apolipoprotein N-acyltransferase (EC 2.3.1.269). Genes: lnt (CEY15_16780, A0A2A2WKX4), lnt (CEY15_01545, A0A2A2WUZ7)
  N-terminal S-1,2-diacyl-sn-glyceryl-L-cysteinyl-[lipoprotein] + a glycerophospholipid = N-acyl-S-1,2-diacyl-sn-glyceryl-L-cysteinyl-[lipoprotein] + a 2-acyl-sn-glycero-3-phospholipid + H(+) [RHEA:48228]
